Organism: Manihot esculenta
Source: PlantRegMap (part 2 of 2)
Method: promoter scan with the factor's binding motif, no further support

Genes with the motif in their promoter, continued:
Manes.09G018300, Manes.09G019400, Manes.09G020100, Manes.09G020200, Manes.09G021500, Manes.09G021900, Manes.09G025300, Manes.09G026600, Manes.09G029200, Manes.09G029800, Manes.09G030300, Manes.09G031800, Manes.09G032800, Manes.09G033300, Manes.09G033600, Manes.09G035000, Manes.09G035700, Manes.09G036100, Manes.09G038100, Manes.09G039500, Manes.09G040900, Manes.09G041500, Manes.09G041700, Manes.09G042800, Manes.09G044900,
Manes.09G045000, Manes.09G045100, Manes.09G046000, Manes.09G046600, Manes.09G047600, Manes.09G048100, Manes.09G048600, Manes.09G050900, Manes.09G053400, Manes.09G054700, Manes.09G059400, Manes.09G059700, Manes.09G063700, Manes.09G064900, Manes.09G066300, Manes.09G067600, Manes.09G068200, Manes.09G069400, Manes.09G072500, Manes.09G073500, Manes.09G073800, Manes.09G074600, Manes.09G075000, Manes.09G076300, Manes.09G076500,
Manes.09G076600, Manes.09G077000, Manes.09G077900, Manes.09G078500, Manes.09G080500, Manes.09G081300, Manes.09G081700, Manes.09G081800, Manes.09G083800, Manes.09G084200, Manes.09G084500, Manes.09G085100, Manes.09G085200, Manes.09G085300, Manes.09G086700, Manes.09G088500, Manes.09G088600, Manes.09G088700, Manes.09G089400, Manes.09G090500, Manes.09G091000, Manes.09G092000, Manes.09G092400, Manes.09G093800, Manes.09G097200,
Manes.09G098200, Manes.09G099100, Manes.09G099400, Manes.09G100800, Manes.09G102800, Manes.09G102900, Manes.09G103600, Manes.09G105000, Manes.09G106200, Manes.09G106700, Manes.09G107100, Manes.09G107300, Manes.09G109000, Manes.09G110400, Manes.09G110900, Manes.09G111200, Manes.09G111800, Manes.09G112400, Manes.09G113300, Manes.09G113500, Manes.09G113600, Manes.09G113800, Manes.09G116100, Manes.09G116600, Manes.09G117300,
Manes.09G120500, Manes.09G122900, Manes.09G128400, Manes.09G131400, Manes.09G131900, Manes.09G133300, Manes.09G133400, Manes.09G136000, Manes.09G136500, Manes.09G136900, Manes.09G137400, Manes.09G140600, Manes.09G145500, Manes.09G145700, Manes.09G146100, Manes.09G148500, Manes.09G149900, Manes.09G150000, Manes.09G154700, Manes.09G155300, Manes.09G155500, Manes.09G156700, Manes.09G156900, Manes.09G158300, Manes.09G158800,
Manes.09G161100, Manes.09G165200, Manes.09G165300, Manes.09G165500, Manes.09G165900, Manes.09G172800, Manes.09G173200, Manes.09G174800, Manes.09G176200, Manes.09G177700, Manes.09G178600, Manes.09G178700, Manes.09G180500, Manes.09G181100, Manes.09G182500, Manes.09G186500, Manes.09G187600, Manes.10G003000, Manes.10G004200, Manes.10G004400, Manes.10G006400, Manes.10G007100, Manes.10G007200, Manes.10G007500, Manes.10G008000,
Manes.10G008900, Manes.10G010000, Manes.10G010400, Manes.10G011600, Manes.10G011700, Manes.10G012000, Manes.10G012200, Manes.10G014000, Manes.10G014400, Manes.10G014700, Manes.10G016900, Manes.10G017100, Manes.10G018300, Manes.10G020300, Manes.10G020900, Manes.10G022400, Manes.10G022500, Manes.10G025900, Manes.10G026600, Manes.10G029200, Manes.10G030100, Manes.10G032600, Manes.10G034100, Manes.10G037800, Manes.10G039800,
Manes.10G041000, Manes.10G042700, Manes.10G043700, Manes.10G045200, Manes.10G046600, Manes.10G046800, Manes.10G047600, Manes.10G048900, Manes.10G050100, Manes.10G050900, Manes.10G053600, Manes.10G055300, Manes.10G055500, Manes.10G056500, Manes.10G056800, Manes.10G058600, Manes.10G060300, Manes.10G060600, Manes.10G060900, Manes.10G061400, Manes.10G061600, Manes.10G063000, Manes.10G066100, Manes.10G069300, Manes.10G070900,
Manes.10G071700, Manes.10G072000, Manes.10G072100, Manes.10G074300, Manes.10G075000, Manes.10G076500, Manes.10G080100, Manes.10G082900, Manes.10G091100, Manes.10G094600, Manes.10G096800, Manes.10G097100, Manes.10G097700, Manes.10G102300, Manes.10G102700, Manes.10G102800, Manes.10G107200, Manes.10G108200, Manes.10G108800, Manes.10G110700, Manes.10G112600, Manes.10G114500, Manes.10G115300, Manes.10G116800, Manes.10G118700,
Manes.10G118900, Manes.10G120100, Manes.10G122300, Manes.10G123300, Manes.10G128400, Manes.10G130500, Manes.10G131200, Manes.10G131800, Manes.10G132000, Manes.10G132400, Manes.10G132600, Manes.10G132700, Manes.10G133000, Manes.10G133500, Manes.10G134000, Manes.10G134800, Manes.10G135000, Manes.10G140100, Manes.10G140600, Manes.10G141100, Manes.10G142600, Manes.10G143400, Manes.10G145200, Manes.10G145800, Manes.10G145900,
Manes.10G146200, Manes.10G147800, Manes.10G151600, Manes.10G153800, Manes.11G000700, Manes.11G000900, Manes.11G001900, Manes.11G004300, Manes.11G005000, Manes.11G006000, Manes.11G006100, Manes.11G006300, Manes.11G006400, Manes.11G008100, Manes.11G008600, Manes.11G010000, Manes.11G010900, Manes.11G011500, Manes.11G012800, Manes.11G014100, Manes.11G019800, Manes.11G020500, Manes.11G020700, Manes.11G020900, Manes.11G021000,
Manes.11G021100, Manes.11G022300, Manes.11G028600, Manes.11G029000, Manes.11G029500, Manes.11G030100, Manes.11G031300, Manes.11G031700, Manes.11G034200, Manes.11G035500, Manes.11G037500, Manes.11G037600, Manes.11G037800, Manes.11G038700, Manes.11G043000, Manes.11G044000, Manes.11G045100, Manes.11G045900, Manes.11G046100, Manes.11G046200, Manes.11G048100, Manes.11G050100, Manes.11G051400, Manes.11G053600, Manes.11G055400,
Manes.11G056000, Manes.11G056500, Manes.11G057000, Manes.11G057400, Manes.11G057800, Manes.11G058100, Manes.11G058400, Manes.11G059400, Manes.11G059700, Manes.11G059900, Manes.11G060100, Manes.11G060300, Manes.11G060500, Manes.11G061800, Manes.11G062000, Manes.11G062100, Manes.11G067000, Manes.11G068700, Manes.11G068800, Manes.11G069200, Manes.11G070800, Manes.11G071000, Manes.11G073100, Manes.11G073800, Manes.11G074700,
Manes.11G075300, Manes.11G076600, Manes.11G077200, Manes.11G078300, Manes.11G079000, Manes.11G079100, Manes.11G079600, Manes.11G081400, Manes.11G083900, Manes.11G084400, Manes.11G084600, Manes.11G085100, Manes.11G087800, Manes.11G088200, Manes.11G090400, Manes.11G090700, Manes.11G093100, Manes.11G095300, Manes.11G095400, Manes.11G096600, Manes.11G100100, Manes.11G100700, Manes.11G101200, Manes.11G102000, Manes.11G102200,
Manes.11G103300, Manes.11G103600, Manes.11G104400, Manes.11G106600, Manes.11G108400, Manes.11G110200, Manes.11G110900, Manes.11G111600, Manes.11G114600, Manes.11G115200, Manes.11G116000, Manes.11G118000, Manes.11G118400, Manes.11G123800, Manes.11G123900, Manes.11G125600, Manes.11G126700, Manes.11G127000, Manes.11G127100, Manes.11G127500, Manes.11G127800, Manes.11G130000, Manes.11G130200, Manes.11G132700, Manes.11G139300,
Manes.11G139900, Manes.11G141000, Manes.11G142000, Manes.11G142100, Manes.11G143400, Manes.11G145300, Manes.11G148300, Manes.11G148600, Manes.11G148800, Manes.11G150200, Manes.11G150800, Manes.11G153200, Manes.11G154700, Manes.11G156300, Manes.11G156800, Manes.11G158700, Manes.11G158900, Manes.11G159900, Manes.11G160500, Manes.11G160800, Manes.11G161000, Manes.11G162400, Manes.11G162900, Manes.11G164500, Manes.11G165000,
Manes.11G165100, Manes.12G000600, Manes.12G005100, Manes.12G005700, Manes.12G006000, Manes.12G007000, Manes.12G008600, Manes.12G008800, Manes.12G009100, Manes.12G009500, Manes.12G009600, Manes.12G010700, Manes.12G011400, Manes.12G012000, Manes.12G012600, Manes.12G013400, Manes.12G014500, Manes.12G014700, Manes.12G017600, Manes.12G018500, Manes.12G019700, Manes.12G020400, Manes.12G023100, Manes.12G023200, Manes.12G023600,
Manes.12G023700, Manes.12G024300, Manes.12G026300, Manes.12G026400, Manes.12G026700, Manes.12G030800, Manes.12G030900, Manes.12G033200, Manes.12G033800, Manes.12G034200, Manes.12G035200, Manes.12G036700, Manes.12G037800, Manes.12G041500, Manes.12G041900, Manes.12G043000, Manes.12G043300, Manes.12G043400, Manes.12G044200, Manes.12G044600, Manes.12G045300, Manes.12G046100, Manes.12G047500, Manes.12G048100, Manes.12G050000,
Manes.12G050600, Manes.12G050800, Manes.12G052600, Manes.12G053900, Manes.12G054000, Manes.12G056000, Manes.12G058800, Manes.12G059100, Manes.12G059400, Manes.12G059800, Manes.12G063500, Manes.12G064200, Manes.12G064800, Manes.12G065100, Manes.12G068900, Manes.12G069800, Manes.12G072300, Manes.12G073200, Manes.12G073400, Manes.12G077800, Manes.12G081000, Manes.12G081500, Manes.12G081900, Manes.12G085300, Manes.12G086500,
Manes.12G087200, Manes.12G092600, Manes.12G094200, Manes.12G097900, Manes.12G098800, Manes.12G101800, Manes.12G103500, Manes.12G103800, Manes.12G105300, Manes.12G105900, Manes.12G108500, Manes.12G111200, Manes.12G113800, Manes.12G114300, Manes.12G114500, Manes.12G116600, Manes.12G117900, Manes.12G118400, Manes.12G118500, Manes.12G118700, Manes.12G119900, Manes.12G120100, Manes.12G120800, Manes.12G122500, Manes.12G124600,
Manes.12G126200, Manes.12G126300, Manes.12G126600, Manes.12G126900, Manes.12G127300, Manes.12G130200, Manes.12G130300, Manes.12G133200, Manes.12G133500, Manes.12G134300, Manes.12G134400, Manes.12G134800, Manes.12G135000, Manes.12G136100, Manes.12G136400, Manes.12G136800, Manes.12G139300, Manes.12G140800, Manes.12G141100, Manes.12G141400, Manes.12G141900, Manes.12G142700, Manes.12G142900, Manes.12G143200, Manes.12G143500,
Manes.12G144300, Manes.12G144400, Manes.12G144500, Manes.12G148000, Manes.12G148800, Manes.12G151100, Manes.12G152200, Manes.12G153600, Manes.12G153700, Manes.12G155300, Manes.12G156100, Manes.12G156200, Manes.12G156400, Manes.12G156500, Manes.12G158300, Manes.12G158500, Manes.12G159100, Manes.13G000100, Manes.13G004500, Manes.13G005400, Manes.13G005500, Manes.13G006200, Manes.13G007400, Manes.13G008600, Manes.13G009800,
Manes.13G009900, Manes.13G010300, Manes.13G011400, Manes.13G012600, Manes.13G013800, Manes.13G015200, Manes.13G016400, Manes.13G017200, Manes.13G017300, Manes.13G019300, Manes.13G019700, Manes.13G020900, Manes.13G021100, Manes.13G024700, Manes.13G024800, Manes.13G024900, Manes.13G025000, Manes.13G025400, Manes.13G027500, Manes.13G028900, Manes.13G029000, Manes.13G029100, Manes.13G032300, Manes.13G033200, Manes.13G036800,
Manes.13G037500, Manes.13G038100, Manes.13G038500, Manes.13G039100, Manes.13G040600, Manes.13G043600, Manes.13G044400, Manes.13G044600, Manes.13G046800, Manes.13G047900, Manes.13G049100, Manes.13G049600, Manes.13G052000, Manes.13G052500, Manes.13G055100, Manes.13G056200, Manes.13G058500, Manes.13G060000, Manes.13G063400, Manes.13G065800, Manes.13G067900, Manes.13G068200, Manes.13G069100, Manes.13G069600, Manes.13G070800,
Manes.13G070900, Manes.13G071800, Manes.13G072000, Manes.13G075700, Manes.13G076000, Manes.13G078100, Manes.13G078500, Manes.13G078700, Manes.13G079000, Manes.13G081300, Manes.13G081400, Manes.13G081600, Manes.13G082100, Manes.13G083300, Manes.13G084900, Manes.13G085700, Manes.13G086000, Manes.13G086300, Manes.13G087800, Manes.13G089000, Manes.13G089300, Manes.13G090900, Manes.13G091500, Manes.13G091600, Manes.13G093500,
Manes.13G094400, Manes.13G095200, Manes.13G095900, Manes.13G096300, Manes.13G097900, Manes.13G099000, Manes.13G099900, Manes.13G100900, Manes.13G101700, Manes.13G102000, Manes.13G104400, Manes.13G104500, Manes.13G105500, Manes.13G108000, Manes.13G108600, Manes.13G109800, Manes.13G111900, Manes.13G117200, Manes.13G119200, Manes.13G119500, Manes.13G120800, Manes.13G122600, Manes.13G122900, Manes.13G123500, Manes.13G125100,
Manes.13G127800, Manes.13G129200, Manes.13G132100, Manes.13G133400, Manes.13G133700, Manes.13G133900, Manes.13G134400, Manes.13G135200, Manes.13G135500, Manes.13G135600, Manes.13G136700, Manes.13G137200, Manes.13G138100, Manes.13G139300, Manes.13G140600, Manes.13G141200, Manes.13G147000, Manes.13G147400, Manes.13G147500, Manes.13G147700, Manes.13G147800, Manes.13G148100, Manes.13G150000, Manes.13G151100, Manes.13G152900,
Manes.13G153500, Manes.13G155500, Manes.14G000800, Manes.14G002000, Manes.14G002800, Manes.14G002900, Manes.14G004700, Manes.14G005000, Manes.14G006400, Manes.14G007800, Manes.14G008300, Manes.14G008400, Manes.14G009200, Manes.14G009400, Manes.14G012000, Manes.14G014000, Manes.14G016100, Manes.14G017100, Manes.14G017400, Manes.14G018800, Manes.14G019200, Manes.14G021500, Manes.14G022700, Manes.14G023600, Manes.14G024900,
Manes.14G025000, Manes.14G026400, Manes.14G028100, Manes.14G030300, Manes.14G030700, Manes.14G031800, Manes.14G034200, Manes.14G034300, Manes.14G035100, Manes.14G035900, Manes.14G036500, Manes.14G037000, Manes.14G037200, Manes.14G039800, Manes.14G040300, Manes.14G040600, Manes.14G040700, Manes.14G041300, Manes.14G042100, Manes.14G042300, Manes.14G042400, Manes.14G043700, Manes.14G045700, Manes.14G047400, Manes.14G047900,
Manes.14G048200, Manes.14G050300, Manes.14G051800, Manes.14G054300, Manes.14G057400, Manes.14G057500, Manes.14G058000, Manes.14G059200, Manes.14G059500, Manes.14G059900, Manes.14G060400, Manes.14G061800, Manes.14G062500, Manes.14G063100, Manes.14G063600, Manes.14G063900, Manes.14G064000, Manes.14G064800, Manes.14G065600, Manes.14G067400, Manes.14G067500, Manes.14G067700, Manes.14G069300, Manes.14G069900, Manes.14G071200,
Manes.14G072100, Manes.14G073200, Manes.14G074600, Manes.14G075000, Manes.14G076000, Manes.14G076800, Manes.14G078500, Manes.14G080500, Manes.14G081600, Manes.14G081700, Manes.14G083300, Manes.14G084200, Manes.14G084300, Manes.14G087500, Manes.14G087900, Manes.14G088200, Manes.14G088900, Manes.14G089200, Manes.14G092500, Manes.14G093600, Manes.14G094500, Manes.14G096900, Manes.14G098800, Manes.14G100100, Manes.14G100900,
Manes.14G101600, Manes.14G102000, Manes.14G102300, Manes.14G102500, Manes.14G102700, Manes.14G103500, Manes.14G105000, Manes.14G105200, Manes.14G105500, Manes.14G105900, Manes.14G106000, Manes.14G114200, Manes.14G114400, Manes.14G114800, Manes.14G116800, Manes.14G117600, Manes.14G118600, Manes.14G119600, Manes.14G121400, Manes.14G124300, Manes.14G124500, Manes.14G124800, Manes.14G127700, Manes.14G130100, Manes.14G130500,
Manes.14G133200, Manes.14G133300, Manes.14G133800, Manes.14G134300, Manes.14G134600, Manes.14G134800, Manes.14G135100, Manes.14G135600, Manes.14G135900, Manes.14G139700, Manes.14G139900, Manes.14G140800, Manes.14G141000, Manes.14G141100, Manes.14G141200, Manes.14G141700, Manes.14G142900, Manes.14G146000, Manes.14G146800, Manes.14G147500, Manes.14G147800, Manes.14G150300, Manes.14G150700, Manes.14G151600, Manes.14G152300,
Manes.14G153500, Manes.14G153700, Manes.14G154200, Manes.14G155600, Manes.14G157000, Manes.14G160100, Manes.14G162200, Manes.14G162500, Manes.14G162700, Manes.14G162800, Manes.14G163900, Manes.14G165000, Manes.14G166000, Manes.14G166600, Manes.14G167800, Manes.14G170200, Manes.14G172000, Manes.14G173200, Manes.14G174600, Manes.15G001000, Manes.15G001500, Manes.15G005000, Manes.15G006000, Manes.15G008200, Manes.15G008500,
Manes.15G008700, Manes.15G009000, Manes.15G009400, Manes.15G009800, Manes.15G010300, Manes.15G011000, Manes.15G012300, Manes.15G013800, Manes.15G014500, Manes.15G014800, Manes.15G015100, Manes.15G017100, Manes.15G018600, Manes.15G018800, Manes.15G019800, Manes.15G021800, Manes.15G022200, Manes.15G023900, Manes.15G024100, Manes.15G025500, Manes.15G029900, Manes.15G030500, Manes.15G030900, Manes.15G031000, Manes.15G033500,
Manes.15G035200, Manes.15G038000, Manes.15G038300, Manes.15G040400, Manes.15G041100, Manes.15G042400, Manes.15G042800, Manes.15G043000, Manes.15G043900, Manes.15G045400, Manes.15G045800, Manes.15G045900, Manes.15G046100, Manes.15G047700, Manes.15G048400, Manes.15G049500, Manes.15G049800, Manes.15G050600, Manes.15G056500, Manes.15G056800, Manes.15G057200, Manes.15G058600, Manes.15G059200, Manes.15G059700, Manes.15G060200,
Manes.15G061400, Manes.15G062000, Manes.15G062200, Manes.15G064800, Manes.15G065800, Manes.15G066800, Manes.15G066900, Manes.15G068200, Manes.15G069500, Manes.15G070500, Manes.15G070600, Manes.15G070700, Manes.15G071000, Manes.15G073300, Manes.15G079100, Manes.15G079700, Manes.15G081100, Manes.15G082500, Manes.15G085700, Manes.15G087200, Manes.15G087800, Manes.15G088100, Manes.15G089600, Manes.15G091100, Manes.15G092100,
Manes.15G092300, Manes.15G094200, Manes.15G094300, Manes.15G094900, Manes.15G095100, Manes.15G095400, Manes.15G095700, Manes.15G097900, Manes.15G098000, Manes.15G098200, Manes.15G098400, Manes.15G100600, Manes.15G100700, Manes.15G101500, Manes.15G102000, Manes.15G102200, Manes.15G103000, Manes.15G104200, Manes.15G104900, Manes.15G105600, Manes.15G106500, Manes.15G108000, Manes.15G108200, Manes.15G108900, Manes.15G109300,
Manes.15G110000, Manes.15G110300, Manes.15G111500, Manes.15G111700, Manes.15G112600, Manes.15G112700, Manes.15G112800, Manes.15G113000, Manes.15G113100, Manes.15G113400, Manes.15G115300, Manes.15G115400, Manes.15G115900, Manes.15G117900, Manes.15G118000, Manes.15G119700, Manes.15G119800, Manes.15G120000, Manes.15G121100, Manes.15G122800, Manes.15G126000, Manes.15G128800, Manes.15G130900, Manes.15G132400, Manes.15G133400,
Manes.15G133900, Manes.15G134600, Manes.15G134700, Manes.15G136700, Manes.15G138300, Manes.15G139800, Manes.15G140800, Manes.15G141100, Manes.15G142300, Manes.15G142700, Manes.15G143800, Manes.15G144400, Manes.15G144500, Manes.15G145000, Manes.15G147700, Manes.15G150600, Manes.15G150800, Manes.15G150900, Manes.15G152500, Manes.15G152700, Manes.15G154300, Manes.15G155300, Manes.15G155800, Manes.15G156000, Manes.15G156600,
Manes.15G157500, Manes.15G157800, Manes.15G157900, Manes.15G158200, Manes.15G159100, Manes.15G159400, Manes.15G159600, Manes.15G161500, Manes.15G164000, Manes.15G165900, Manes.15G166800, Manes.15G167000, Manes.15G168100, Manes.15G170200, Manes.15G170500, Manes.15G170600, Manes.15G171700, Manes.15G172000, Manes.15G172200, Manes.15G172900, Manes.15G174100, Manes.15G175000, Manes.15G177600, Manes.15G181000, Manes.15G183300,
Manes.15G185400, Manes.15G186000, Manes.15G186500, Manes.15G188800, Manes.15G189000, Manes.15G190600, Manes.15G191100, Manes.15G191300, Manes.16G001700, Manes.16G001800, Manes.16G006200, Manes.16G012100, Manes.16G012700, Manes.16G013100, Manes.16G014600, Manes.16G015600, Manes.16G017300, Manes.16G024300, Manes.16G025500, Manes.16G025800, Manes.16G026400, Manes.16G027100, Manes.16G027400, Manes.16G028200, Manes.16G029900,
Manes.16G030100, Manes.16G031000, Manes.16G031200, Manes.16G031900, Manes.16G032400, Manes.16G032500, Manes.16G034400, Manes.16G035600, Manes.16G039400, Manes.16G039800, Manes.16G041000, Manes.16G041700, Manes.16G042700, Manes.16G042800, Manes.16G043400, Manes.16G043700, Manes.16G044600, Manes.16G044900, Manes.16G045800, Manes.16G046400, Manes.16G049300, Manes.16G050000, Manes.16G050100, Manes.16G050900, Manes.16G051100,
Manes.16G051700, Manes.16G055300, Manes.16G057500, Manes.16G058300, Manes.16G062400, Manes.16G062700, Manes.16G063000, Manes.16G063900, Manes.16G064100, Manes.16G065100, Manes.16G066400, Manes.16G067600, Manes.16G068400, Manes.16G069000, Manes.16G069500, Manes.16G070700, Manes.16G071900, Manes.16G072300, Manes.16G074800, Manes.16G075800, Manes.16G078800, Manes.16G079500, Manes.16G080600, Manes.16G081000, Manes.16G081400,
Manes.16G083800, Manes.16G084200, Manes.16G084600, Manes.16G084700, Manes.16G086100, Manes.16G086300, Manes.16G087300, Manes.16G087400, Manes.16G088000, Manes.16G089100, Manes.16G090700, Manes.16G090900, Manes.16G091100, Manes.16G091600, Manes.16G092800, Manes.16G093200, Manes.16G094100, Manes.16G094400, Manes.16G094500, Manes.16G094700, Manes.16G096900, Manes.16G097400, Manes.16G097500, Manes.16G097900, Manes.16G098000,
Manes.16G098100, Manes.16G098300, Manes.16G098600, Manes.16G100000, Manes.16G100700, Manes.16G101000, Manes.16G101500, Manes.16G102000, Manes.16G102200, Manes.16G103200, Manes.16G104100, Manes.16G104800, Manes.16G105100, Manes.16G107300, Manes.16G107400, Manes.16G108700, Manes.16G109400, Manes.16G109800, Manes.16G110300, Manes.16G110600, Manes.16G110900, Manes.16G112500, Manes.16G112700, Manes.16G112800, Manes.16G113100,
Manes.16G113400, Manes.16G113700, Manes.16G114400, Manes.16G115000, Manes.16G115800, Manes.16G116400, Manes.16G117000, Manes.16G119300, Manes.16G119400, Manes.16G120400, Manes.16G122100, Manes.16G122900, Manes.16G124800, Manes.16G125800, Manes.16G127600, Manes.16G130400, Manes.16G130700, Manes.16G133100, Manes.16G134300, Manes.16G134500, Manes.16G135300, Manes.16G136000, Manes.16G136400, Manes.16G137000, Manes.16G137400,
Manes.16G137900, Manes.17G001200, Manes.17G001800, Manes.17G005100, Manes.17G005700, Manes.17G006400, Manes.17G006700, Manes.17G010700, Manes.17G011200, Manes.17G011600, Manes.17G012100, Manes.17G012800, Manes.17G013800, Manes.17G014000, Manes.17G014900, Manes.17G015300, Manes.17G018900, Manes.17G019000, Manes.17G019100, Manes.17G020900, Manes.17G021800, Manes.17G022500, Manes.17G023100, Manes.17G023800, Manes.17G024800,
Manes.17G026400, Manes.17G026700, Manes.17G030600, Manes.17G034400, Manes.17G034600, Manes.17G035200, Manes.17G035500, Manes.17G037100, Manes.17G038600, Manes.17G039500, Manes.17G042300, Manes.17G042500, Manes.17G043600, Manes.17G045700, Manes.17G047400, Manes.17G047700, Manes.17G048400, Manes.17G050400, Manes.17G050900, Manes.17G051000, Manes.17G052800, Manes.17G052900, Manes.17G053000, Manes.17G053200, Manes.17G053600,
Manes.17G053900, Manes.17G054300, Manes.17G054400, Manes.17G055100, Manes.17G056000, Manes.17G056700, Manes.17G060800, Manes.17G061000, Manes.17G062300, Manes.17G063100, Manes.17G063900, Manes.17G065200, Manes.17G065400, Manes.17G066200, Manes.17G066600, Manes.17G067400, Manes.17G070100, Manes.17G073300, Manes.17G073800, Manes.17G075700, Manes.17G076400, Manes.17G076600, Manes.17G076700, Manes.17G076900, Manes.17G077100,
Manes.17G077900, Manes.17G078600, Manes.17G080000, Manes.17G081400, Manes.17G083300, Manes.17G085300, Manes.17G085700, Manes.17G085800, Manes.17G086100, Manes.17G087400, Manes.17G088500, Manes.17G089100, Manes.17G090100, Manes.17G092600, Manes.17G092800, Manes.17G093800, Manes.17G094600, Manes.17G095100, Manes.17G095400, Manes.17G096100, Manes.17G097100, Manes.17G098700, Manes.17G100500, Manes.17G100600, Manes.17G102200,
Manes.17G103300, Manes.17G106600, Manes.17G109900, Manes.17G112600, Manes.17G113100, Manes.17G113300, Manes.17G114300, Manes.17G114400, Manes.17G115000, Manes.17G115100, Manes.17G115900, Manes.17G118900, Manes.17G119200, Manes.17G119500, Manes.17G120900, Manes.17G123100, Manes.17G123500, Manes.17G123600, Manes.18G002000, Manes.18G002900, Manes.18G003000, Manes.18G008400, Manes.18G009400, Manes.18G010600, Manes.18G013400,
Manes.18G013800, Manes.18G014300, Manes.18G017300, Manes.18G018000, Manes.18G018400, Manes.18G019700, Manes.18G021600, Manes.18G021700, Manes.18G024400, Manes.18G024900, Manes.18G025100, Manes.18G026200, Manes.18G026600, Manes.18G026800, Manes.18G027000, Manes.18G027500, Manes.18G028000, Manes.18G030400, Manes.18G030500, Manes.18G031100, Manes.18G032200, Manes.18G034600, Manes.18G035300, Manes.18G035400, Manes.18G035500,
Manes.18G036100, Manes.18G036400, Manes.18G037400, Manes.18G038500, Manes.18G039200, Manes.18G040200, Manes.18G041600, Manes.18G042400, Manes.18G043600, Manes.18G044400, Manes.18G044800, Manes.18G045400, Manes.18G046200, Manes.18G048600, Manes.18G051900, Manes.18G053800, Manes.18G054200, Manes.18G056300, Manes.18G056400, Manes.18G056700, Manes.18G058200, Manes.18G058400, Manes.18G060100, Manes.18G060400, Manes.18G062600,
Manes.18G062900, Manes.18G063600, Manes.18G064800, Manes.18G065100, Manes.18G065700, Manes.18G065900, Manes.18G066700, Manes.18G069100, Manes.18G070200, Manes.18G070300, Manes.18G071600, Manes.18G071900, Manes.18G073600, Manes.18G073800, Manes.18G074600, Manes.18G074800, Manes.18G076900, Manes.18G077100, Manes.18G077200, Manes.18G077300, Manes.18G078600, Manes.18G079200, Manes.18G080000, Manes.18G080200, Manes.18G081200,
Manes.18G082200, Manes.18G085500, Manes.18G086000, Manes.18G086200, Manes.18G090600, Manes.18G092400, Manes.18G093100, Manes.18G094200, Manes.18G094600, Manes.18G095100, Manes.18G098300, Manes.18G098500, Manes.18G098600, Manes.18G098700, Manes.18G101200, Manes.18G101300, Manes.18G101500, Manes.18G102500, Manes.18G103500, Manes.18G103700, Manes.18G104800, Manes.18G105100, Manes.18G105300, Manes.18G106800, Manes.18G107200,
Manes.18G108100, Manes.18G108200, Manes.18G109500, Manes.18G110800, Manes.18G110900, Manes.18G111800, Manes.18G112300, Manes.18G113800, Manes.18G114000, Manes.18G115000, Manes.18G116800, Manes.18G117100, Manes.18G117700, Manes.18G118000, Manes.18G120600, Manes.18G120700, Manes.18G121000, Manes.18G121900, Manes.18G122100, Manes.18G123200, Manes.18G124900, Manes.18G126800, Manes.18G126900, Manes.18G127000, Manes.18G127400,
Manes.18G129000, Manes.18G133600, Manes.18G134000, Manes.18G136600, Manes.18G139100, Manes.18G139200, Manes.18G139700, Manes.18G140900, Manes.18G146400, Manes.S000600, Manes.S003800, Manes.S008300, Manes.S008500, Manes.S008600, Manes.S013700, Manes.S015400, Manes.S016300, Manes.S016700, Manes.S017400, Manes.S017500, Manes.S017600, Manes.S020000, Manes.S020500, Manes.S022400, Manes.S023100,
Manes.S024500, Manes.S024600, Manes.S029300, Manes.S029400, Manes.S030800, Manes.S033600, Manes.S042300, Manes.S043600, Manes.S046000, Manes.S047600, Manes.S047800, Manes.S050300, Manes.S053000, Manes.S053200, Manes.S053300, Manes.S053700, Manes.S054300, Manes.S054500, Manes.S054900, Manes.S058100, Manes.S060000, Manes.S060600, Manes.S064100, Manes.S066400, Manes.S068500,
Manes.S069500, Manes.S069600, Manes.S069700, Manes.S070600, Manes.S072000, Manes.S072200, Manes.S073000, Manes.S075400, Manes.S077400, Manes.S077500, Manes.S078700, Manes.S079000, Manes.S080300, Manes.S084400, Manes.S086100, Manes.S086400, Manes.S086600, Manes.S089100, Manes.S089300, Manes.S089400, Manes.S090200, Manes.S094200, Manes.S094300, Manes.S094600, Manes.S095500,
Manes.S096500, Manes.S097800, Manes.S101300, Manes.S102100, Manes.S106200, Manes.S107800, Manes.S108200, Manes.S108300, Manes.S109300, Manes.S111200, Manes.S111600, Manes.S112600, Manes.S112800

Regulon: Manes.03G011000 targets
